L-arginine biosynthesis in Limosilactobacillus ingluviei

Class: Amino-acid biosynthesis. Proteins placed by automatic annotation (unreviewed entries).

Sub-pathway: carbamoyl phosphate from bicarbonate
Step 1 of 1: carbamoyl-phosphate synthase (glutamine-hydrolyzing) (EC 6.3.5.5). Genes: carA (IV41_GL000669, A0A0R2GXG8), carA (IV41_GL000162, A0A0R2H580)
  hydrogencarbonate + L-glutamine + 2 ATP + H2O = carbamoyl phosphate + L-glutamate + 2 ADP + phosphate + 2 H(+) [RHEA:18633]
  L-glutamine + H2O = L-glutamate + NH4(+) [RHEA:15889]
Step 1 of 1: carbamoyl-phosphate synthase (glutamine-hydrolyzing) (EC 6.3.5.5); carbamoyl-phosphate synthase (ammonia) (EC 6.3.4.16). Genes: carB (IV41_GL000163, A0A0R2GWK2)
  hydrogencarbonate + L-glutamine + 2 ATP + H2O = carbamoyl phosphate + L-glutamate + 2 ADP + phosphate + 2 H(+) [RHEA:18633]
  hydrogencarbonate + NH4(+) + 2 ATP = carbamoyl phosphate + 2 ADP + phosphate + 2 H(+) [RHEA:18029]

Sub-pathway: L-arginine from L-ornithine and carbamoyl phosphate
Step 2 of 3: argininosuccinate synthase (EC 6.3.4.5). Genes: argG (IV41_GL000159, A0A0R2GX51)
  L-citrulline + L-aspartate + ATP = 2-(N(omega)-L-arginino)succinate + AMP + diphosphate + H(+) [RHEA:10932]
Step 3 of 3: argininosuccinate lyase (EC 4.3.2.1). Genes: argH (IV41_GL000160, A0A0R2H3N6)
  2-(N(omega)-L-arginino)succinate = fumarate + L-arginine [RHEA:24020]

Not placed at a step:
Other members. Genes: argR (IV41_GL001104, A0A0R2GX09), argR (IV41_GL000051, A0A0R2GYQ8)
